One subsystem of EMBL GEMs Oscillatoriales cyanobacterium JSC 12, a genome-scale metabolic model of Oscillatoriales cyanobacterium JSC 12: 9 reactions and 8 genes.
The model file names no subsystems; reactions are grouped by the subsystem or pathway that their identifiers have in BiGG, VMH, KEGG or MetaCyc, so a group may be only a fragment of its pathway.

1. Adenosylhomocysteinase, EC 3.3.1.1
   S-Adenosyl-L-homocysteine + H2O ⇌ Adenosine + L-Homocysteine  (cytosol)
   Genes: WP_009554465.1

2. Methionine synthase, EC 2.1.1.13
   5-Methyltetrahydrofolate + L-Homocysteine → H+ + L-Methionine + 5,6,7,8-Tetrahydrofolate  (cytosol)
   Genes: WP_009554077.1 or WP_009557249.1

3. Methionine adenosyltransferase, EC 2.5.1.6
   ATP + H2O + L-Methionine → S-Adenosyl-L-methionine + Phosphate + Diphosphate  (cytosol)
   Genes: WP_009555594.1

4. Methionine g lyase, EC 4.4.1.11
   H2O + L-Methionine → 2-Oxobutanoate + Ammonium + Methanethiol  (cytosol)
   Genes: WP_009556266.1

5. Methionine oxidation (spontaneous)
   Hydrogen peroxide + L-Methionine → H2O + L-Methionine Sulfoxide  (cytosol)
   Genes: none (spontaneous)

6. L-methionine-S-oxide reductase, EC 1.8.4.14
   L-Methionine Sulfoxide + Reduced thioredoxin → H2O + L-Methionine + Oxidized thioredoxin  (cytosol)
   Genes: WP_009556627.1 and WP_009556862.1

7. Methionine oxidation 2 (spontaneous)
   Hydrogen peroxide + L-Methionine → H2O + L-methionine-R-sulfoxide  (cytosol)
   Genes: none (spontaneous)

8. L-methionine-R-sulfoxide reductase, EC 1.8.4.14
   L-methionine-R-sulfoxide + Reduced thioredoxin → H2O + L-Methionine + Oxidized thioredoxin  (cytosol)
   Genes: WP_036617799.1 or (WP_009556627.1 and WP_036617799.1)

9. METS, EC 2.1.1.13
   5-Methyltetrahydrofolate + L-Homocysteine → L-Methionine + 5,6,7,8-Tetrahydrofolate  (cytosol)
   Genes: WP_009554077.1

Genes: WP_009554465.1, WP_009555594.1, WP_009556266.1, WP_009554077.1, WP_009557249.1, WP_009556627.1, WP_009556862.1, WP_036617799.1

Subsystem: Methionine Metabolism